Carotenoid biosynthesis - Nitrosococcus wardiae
KEGG pathway nwr00906
Organism: Nitrosococcus wardiae (Prokaryotes > Bacteria > other Gammaproteobacteria > Nitrosococcus)
Derived from the reference map by orthology, which does not show that the pathway is active here.
Class: Metabolism > Metabolism of terpenoids and polyketides

Reactions:
* Geranylgeranyl diphosphate => Prephytoene diphosphate. 2 Geranylgeranyl diphosphate <=> Diphosphate + Prephytoene diphosphate (R02065, EC 2.5.1.32). Catalysed by 15-cis-phytoene synthase: hpnD (E3U44_02355).
* Prephytoene diphosphate => 15-cis-Phytoene. Prephytoene diphosphate <=> Diphosphate + 15-cis-Phytoene (R04218, EC 2.5.1.32). Catalysed by 15-cis-phytoene synthase: hpnD.
* trans,trans-Farnesyl diphosphate => Presqualene diphosphate. 2 trans,trans-Farnesyl diphosphate <=> Diphosphate + Presqualene diphosphate (R00702, EC 2.5.1.96). Catalysed by 4,4'-diapophytoene synthase: E3U44_16805.
* Presqualene diphosphate => 4,4'-Diapophytoene. Presqualene diphosphate <=> 4,4'-Diapophytoene + Diphosphate (R09793, EC 2.5.1.96). Catalysed by 4,4'-diapophytoene synthase: E3U44_16805.
* Prephytoene diphosphate => 15-cis-Phytoene. Prephytoene diphosphate <=> all-trans-Phytoene + Diphosphate (R07270, EC 2.5.1.32). Catalysed by 15-cis-phytoene synthase: hpnD.
